Organism: Gossypium hirsutum
Source: MapMan bin assignment (PLAZA 5.0)

Genes assigned to this bin (1):
- Gohir.A01G022400

MapMan bin: Cellular respiration > oxidative phosphorylation > NADH dehydrogenase complex > module Q (electron output) > component NQO5
Identifier: 2.4.1.2.2
Parent bin: Cellular respiration > oxidative phosphorylation > NADH dehydrogenase complex > module Q (electron output)
